A KEGG organism pathway
Organism: Corvus brachyrhynchos (American crow) (Eukaryotes > Animals > Birds > Passeriformes)
Derived from the reference map by orthology, which does not show that the pathway is active here.

Genes:
CXADR (103613740): coxsackievirus and adenovirus receptor isoform X1 [K06788]
CD80 (103613725): T-lymphocyte activation antigen CD80 [K05412]
CD86 (103613934): T-lymphocyte activation antigen CD86 [K05413]

The pathway described above: Virion - Adenovirus - Corvus brachyrhynchos (American crow)
KEGG pathway cbrc03267
Class: Genetic Information Processing > Information processing in viruses
